Organism: Brachypodium distachyon
Source: BrachypodiumCyc table of 20230103 (computationally predicted pathway/genome database)

Reaction steps:
1. a tRNAglu + L-glutamate + ATP => an L-glutamyl-[tRNAGlu] + diphosphate + AMP (EC 6.1.1.17)
   no enzyme is linked to this step in the database
2. an L-glutamyl-[tRNAGlu] + NADPH + H+ => (S)-4-amino-5-oxopentanoate + NADP+ + a tRNAglu (EC 1.2.1.70)
   enzyme: glutamyl-tRNA reductase, encoded by Bradi3g11060, Bradi3g30160
3. (S)-4-amino-5-oxopentanoate => 5-aminolevulinate (EC 5.4.3.8)
   enzyme: glutamate-1-semialdehyde aminotransferase, encoded by Bradi3g41270
4. 2 5-aminolevulinate => H+ + 2 H2O + porphobilinogen (EC 4.2.1.24)
   enzyme: porphobilinogen synthase, encoded by Bradi1g34513, Bradi3g03360
5. 4 porphobilinogen + H2O => preuroporphyrinogen + 4 ammonium (EC 2.5.1.61)
   enzyme: hydroxymethylbilane synthase, encoded by Bradi3g05160
6. preuroporphyrinogen => uroporphyrinogen-III + H2O (EC 4.2.1.75)
   enzyme: uroporphyrinogen-III synthase, encoded by Bradi1g72180

Genes (7): Bradi3g11060, Bradi3g30160, Bradi3g41270, Bradi1g34513, Bradi3g03360, Bradi3g05160, Bradi1g72180

This is the pathway tetrapyrrole biosynthesis I (from glutamate)

Identifier: PWY-5188
Pathway class: Tetrapyrrole Biosynthesis
Part of: superpathway of heme b biosynthesis from glutamate
Linked pathways: uroporphyrinogen-III -> heme b biosynthesis II (oxygen-independent) -> siroheme biosynthesis
Evidence in the reference record: experimental

Summary (from the reference record of this pathway):
Tetrapyrroles are compounds whose molecules have four rings of the pyrrole type, generally linked together by single-atom bridges between the alpha positions of the five-membered pyrrole rings. Tetrapyrroles function as a metal-binding cofactor in many important enzymes, proteins and pigments, such as heme, chlorophyll, cobalamine (vitamin B12), siroheme, and cofator F430. The biosynthesis of all of these cofactors start in a similar manner, with the production of the intermediate uroporphyrinogen-III. This intermediate is an important branch point: its methylation directs it toward siroheme, cobalamin or cofactor F430 synthesis, while decarboxylation directs it toward the synthesis of heme and chlorophyll [PMID 14633982]. The tetrapyrrole biosynthetic pathway shown here, which starts with glutamate, is found in plants, many bacteria (including Escherichia coli), and the archaea. The bisynthetic pathway proceed proceed through the important intermediate uroporphyrinogen-III, which is a major branch point that leads to biosynthesis of different tetrapyrrole compounds.
